Organism: Mus musculus
Source: Rat Genome Database disease ontology annotations
Evidence codes: ISO sequence orthology

Genes annotated directly (2):
- Crebbp (CREB binding protein): ISO from ClinVar PMID:27993330
- Ctnnb1 (catenin beta 1): ISO from ClinVar PMID:10213482

Disease: adamantinous craniopharyngioma
Identifier: DOID:3846
Synonyms: adamantinomatous craniopharyngioma; adamantinous Rathke's pouch tumor
Parent terms: is a craniopharyngioma
